16bestgem Ectocarpus crouaniorum 2c MALE: phytate degradation I
Organism: Ectocarpus crouaniorum
4 reactions and 10 genes.

1. RXN-7250
   D-myo-inositol (1,2,3) trisphosphate + H2O → D-myo-inositol (1,2) bisphosphate + phosphate  (cytosol)
   Genes: (E_crouaniorum_2c_M_contig46_13228_1) or (E_crouaniorum_2c_M_contig6_15207_1) or (E_crouaniorum_2c_M_contig30_9348_1)

2. RXN-7246
   D-myo-inositol (1,2) bisphosphate + H2O → 1D-myo-inositol 2-monophosphate + phosphate  (cytosol)
   Genes: (E_crouaniorum_2c_M_contig46_13228_1) or (E_crouaniorum_2c_M_contig6_15207_1) or (E_crouaniorum_2c_M_contig30_9348_1)

3. RXN-10949
   1D-myo-inositol 2-monophosphate + H2O → myo-inositol + phosphate  (cytosol)
   Genes: (E_crouaniorum_2c_M_contig1_188_1) or (E_crouaniorum_2c_M_contig10_991_1) or (E_crouaniorum_2c_M_contig67_16088_1) or (E_crouaniorum_2c_M_contig11_1491_1 and E_crouaniorum_2c_M_contig33_10100_1) or (E_crouaniorum_2c_M_contig4_11649_1) or (E_crouaniorum_2c_M_contig19_4691_1)

4. myo-Inositol 1-phosphate phosphahydrolase
   H2O + 1D-myo-inositol 1-monophosphate → myo-inositol + phosphate  (cytosol)
   Genes: (E_crouaniorum_2c_M_contig1_188_1) or (E_crouaniorum_2c_M_contig10_991_1) or (E_crouaniorum_2c_M_contig67_16088_1) or (E_crouaniorum_2c_M_contig11_1491_1 and E_crouaniorum_2c_M_contig33_10100_1) or (E_crouaniorum_2c_M_contig4_11649_1) or (E_crouaniorum_2c_M_contig19_4691_1)